Beta-ketoadipate pathway in Teichococcus rhizosphaerae

Class: Aromatic compound metabolism. Proteins placed by automatic annotation (unreviewed entries).

Sub-pathway: 5-oxo-4,5-dihydro-2-furylacetate from catechol
Step 3 of 3: muconolactone Delta-isomerase (EC 5.3.3.4). Genes: catC (CR162_09370, A0A2C7ADQ5)
  (S)-muconolactone = (4,5-dihydro-5-oxofuran-2-yl)-acetate [RHEA:12348]
